One subsystem of Path2Models BMID000000140659, a genome-scale metabolic model of Ruegeria sp. (strain TM1040): 41 reactions and 86 genes.
The model assigns no subsystems; reactions are grouped by the KEGG pathway of their KEGG reaction, so a group may be only a fragment of its pathway. Arrows are two-way because the pipeline did not curate directions.

- D-fructofuranose 1,6-bisphosphate(4-) <-> D-glyceraldehyde 3-phosphate + glycerone phosphate in the intracellular. D-fructose-1,6-bisphosphate D-glyceraldehyde-3-phosphate-lyase (glycerone-phosphate-forming) (EC 4.1.2.13), encoded by TM1040_1976 or TM1040_3351 or MetaCyc_GHCT_2008_MONOMER or MetaCyc_GHCT_3411_MONOMER.
- H(+) + NADH(2-) + 3-phosphonato-D-glyceroyl phosphate(4-) <-> D-glyceraldehyde 3-phosphate + NAD(+) + phosphate in the intracellular. D-glyceraldehyde-3-phosphate:NAD+ oxidoreductase (phosphorylating) (EC 1.2.1.12, 1.2.1.13, 1.2.1.59), encoded by TM1040_0417 or TM1040_0525 or TM1040_1111 or TM1040_2394 or MetaCyc_GHCT_426_MONOMER or MetaCyc_GHCT_535_MONOMER or MetaCyc_GHCT_1129_MONOMER or MetaCyc_GHCT_2436_MONOMER.
- glycerone phosphate <-> D-glyceraldehyde 3-phosphate in the intracellular. D-glyceraldehyde-3-phosphate aldose-ketose-isomerase (EC 5.3.1.1), encoded by TM1040_0764 or MetaCyc_GHCT_775_MONOMER.
- H(+) + 3-phosphonato-D-glyceroyl phosphate(4-) + NADPH <-> NADP(+) + D-glyceraldehyde 3-phosphate + phosphate in the intracellular. D-glyceraldehyde-3-phosphate:NADP+ oxidoreductase (phosphorylating) (EC 1.2.1.13, 1.2.1.59), encoded by TM1040_0417 or TM1040_0525 or TM1040_1111 or TM1040_2394.
- 2 H(+) + 3-phospho-D-glycerate + 2 reduced ferredoxin <-> 2 oxidized ferredoxin + H2O + D-glyceraldehyde 3-phosphate in the intracellular. D-glyceraldehyde-3-phosphate:ferredoxin oxidoreductase (EC 1.2.7.5, 1.2.7.6), no gene assigned.
- H(+) + CO(2) + reduced ferredoxin + acetyl-CoA(4-) <-> CoA + oxidized ferredoxin + pyruvate in the intracellular. pyruvate:ferredoxin 2-oxidoreductase (CoA-acetylating) (EC 1.2.7.-, 1.2.7.1), encoded by TM1040_1077 or TM1040_1078 or TM1040_1079 or TM1040_1096 or TM1040_2736 or TM1040_2775 or TM1040_3504.
- H(+) + H(+) + pyruvate + Thiamine diphosphate <-> CO(2) + 2-Hydroxyethyl-ThPP in the intracellular. pyruvate:thiamin diphosphate acetaldehydetransferase (decarboxylating) (EC 1.2.4.1, 2.2.1.6, 4.1.1.1), encoded by TM1040_1078 or TM1040_1079 or TM1040_2736 or TM1040_0874 or TM1040_0875 or TM1040_1530 or TM1040_1932 or TM1040_3213 or TM1040_1077 or TM1040_1096 or TM1040_2775 or TM1040_3504 or MetaCyc_GHCT_1096_MONOMER or MetaCyc_GHCT_1097_MONOMER.
- H(+) + [Dihydrolipoyllysine-residue acetyltransferase] S-acetyldihydrolipoyllysine + Thiamine diphosphate <-> 2-Hydroxyethyl-ThPP + Enzyme N6-(lipoyl)lysine in the intracellular. R03270 (EC 1.2.4.1), encoded by TM1040_1078 or TM1040_1079 or TM1040_2736 or TM1040_1077 or TM1040_1096 or TM1040_2775 or TM1040_3504.
- H(+) + NADH(2-) + Enzyme N6-(lipoyl)lysine <-> dihydrolipoylprotein + NAD(+) in the intracellular. enzyme N6-(dihydrolipoyl)lysine:NAD+ oxidoreductase (EC 1.8.1.4), encoded by TM1040_1096 or TM1040_2775 or TM1040_3504 or TM1040_3510 or TM1040_3511 or TM1040_2776 or TM1040_2777 or TM1040_2778 or TM1040_1077 or TM1040_1078 or TM1040_1079 or TM1040_2736.
- dihydrolipoylprotein + acetyl-CoA(4-) <-> CoA + [Dihydrolipoyllysine-residue acetyltransferase] S-acetyldihydrolipoyllysine in the intracellular. acetyl-CoA:enzyme N6-(dihydrolipoyl)lysine S-acetyltransferase (EC 2.3.1.12), encoded by TM1040_1077 or TM1040_1078 or TM1040_1079 or TM1040_1096 or TM1040_2736 or TM1040_2775 or TM1040_3504.
- H2O + acetaldehyde + NAD(+) <-> 2 H(+) + NADH(2-) + acetate in the intracellular. Acetaldehyde:NAD+ oxidoreductase (EC 1.17.1.4, 1.2.1.18, 1.2.1.19, 1.2.1.21, 1.2.1.22, 1.2.1.24, 1.2.1.28, 1.2.1.3, 1.2.1.31, 1.2.1.32, 1.2.1.36, 1.2.1.39, 1.2.1.41, 1.2.1.46, 1.2.1.47, 1.2.1.48, 1.2.1.5, 1.2.1.69, 1.2.1.8, 1.5.1.12), encoded by TM1040_0074 or TM1040_0096 or TM1040_2655 or TM1040_3321 or TM1040_3381 or TM1040_3621 or MetaCyc_GHCT_3385_MONOMER or MetaCyc_GHCT_3441_MONOMER or MetaCyc_GHCT_74_MONOMER or MetaCyc_GHCT_96_MONOMER or MetaCyc_GHCT_447_MONOMER or MetaCyc_GHCT_2700_MONOMER or MetaCyc_GHCT_2828_MONOMER.
- diphosphate(3-) + AMP + acetyl-CoA(4-) <-> CoA + acetate + ATP in the intracellular. Acetate:CoA ligase (AMP-forming) (EC 6.2.1.1), encoded by TM1040_0735 or TM1040_1489 or MetaCyc_GHCT_1517_MONOMER or MetaCyc_GHCT_3353_MONOMER.
- H2O + NADP(+) + acetaldehyde <-> 2 H(+) + acetate + NADPH in the intracellular. Acetaldehyde:NADP+ oxidoreductase (EC 1.2.1.3, 1.2.1.4, 1.2.1.5), encoded by TM1040_0074 or TM1040_0096 or TM1040_2655 or TM1040_3321 or TM1040_3381 or TM1040_3621.
- CoA + acetate + ATP <-> acetyl-CoA(4-) + ADP + phosphate in the intracellular. Acetate:CoA ligase (ADP-forming) (EC 6.2.1.13), encoded by TM1040_0735 or TM1040_1489.
- H(+) + NADH(2-) + acetaldehyde <-> ethanol + NAD(+) in the intracellular. ethanol:NAD+ oxidoreductase (EC 1.1.1.1, 1.1.1.6, 1.1.1.71, 1.1.1.78), encoded by TM1040_0040 or TM1040_0536 or MetaCyc_GHCT_2827_MONOMER.
- H(+) + NADPH + acetaldehyde <-> ethanol + NADP(+) in the intracellular. Ethanol:NADP+ oxidoreductase (EC 1.1.1.1, 1.1.1.184, 1.1.1.191, 1.1.1.2, 1.1.1.21, 1.1.1.215, 1.1.1.263, 1.1.1.265, 1.1.1.283, 1.1.1.71, 1.1.1.72, 1.1.1.79, 1.1.1.91), encoded by TM1040_0040 or TM1040_0536.
- 2 H(+) + 2 ferrocytochrome c + acetaldehyde <-> 2 ferricytochrome c + ethanol in the intracellular. ethanol:cytochrome c oxidoreductase (EC 1.1.2.8), encoded by TM1040_0040 or TM1040_0536.
- 2 H(+) + 2 a reduced cytochrome cL + acetaldehyde <-> ethanol + 2 Cytochrome cL in the intracellular. ethanol:cytochrome c oxidoreductase (EC 1.1.2.7), encoded by TM1040_0040 or TM1040_0536.
- H(+) + NADH(2-) + pyruvate <-> (S)-lactate + NAD(+) in the intracellular. (S)-Lactate:NAD+ oxidoreductase (EC 1.1.1.27), encoded by TM1040_0219 or TM1040_2026 or MetaCyc_GHCT_3383_MONOMER or MetaCyc_GHCT_3446_MONOMER.
- CO(2) + ADP + phosphoenolpyruvate <-> ATP + oxaloacetate in the intracellular. ATP:oxaloacetate carboxy-lyase (transphosphorylating;phosphoenolpyruvate-forming) (EC 4.1.1.49), encoded by TM1040_2442 or MetaCyc_GHCT_2486_MONOMER.
- H(+) + oxaloacetate + GTP <-> CO(2) + GDP(2-) + phosphoenolpyruvate in the intracellular. GTP:oxaloacetate carboxy-lyase (adding GTP;phosphoenolpyruvate-forming) (EC 4.1.1.32), encoded by TM1040_2442.
- H(+) + CO(2) + phosphoenolpyruvate + IDP <-> ITP(3-) + oxaloacetate in the intracellular. ITP:oxaloacetate carboxy-lyase (adding ITP; phosphoenolpyruvate-forming) (EC 4.1.1.32, 4.1.1.49), encoded by TM1040_2442.
- pyruvate + ATP <-> H(+) + ADP + phosphoenolpyruvate in the intracellular. ATP:pyruvate 2-O-phosphotransferase (EC 2.7.1.40), encoded by TM1040_2516 or TM1040_0957 or MetaCyc_GHCT_2561_MONOMER.
- H2O + phosphoenolpyruvate <-> 2-phospho-D-glycerate in the intracellular. 2-phospho-D-glycerate hydro-lyase (phosphoenolpyruvate-forming) (EC 4.2.1.11), encoded by TM1040_0931 or MetaCyc_GHCT_948_MONOMER.
- 3-phospho-D-glycerate <-> 2-phospho-D-glycerate in the intracellular. 2-Phospho-D-glycerate 2,3-phosphomutase (EC 5.4.2.1, 5.4.2.4), encoded by TM1040_0540 or TM1040_0856 or TM1040_2757 or TM1040_3691 or MetaCyc_GHCT_3591_MONOMER or MetaCyc_GHCT_3764_MONOMER or MetaCyc_GHCT_109_MONOMER or MetaCyc_GHCT_464_MONOMER or MetaCyc_GHCT_551_MONOMER or MetaCyc_GHCT_868_MONOMER or MetaCyc_GHCT_2803_MONOMER.
- H2O + D-fructofuranose 1,6-bisphosphate(4-) <-> beta-D-fructofuranose 6-phosphate(2-) + phosphate in the intracellular. D-Fructose-1,6-bisphosphate 1-phosphohydrolase (EC 3.1.3.11), encoded by TM1040_2165 or MetaCyc_GHCT_2203_MONOMER.
- beta-D-fructofuranose 6-phosphate(2-) <-> alpha-D-glucose 6-phosphate(2-) in the intracellular. alpha-D-Glucose 6-phosphate ketol-isomerase (EC 5.3.1.9), encoded by TM1040_0378 or MetaCyc_GHCT_387_MONOMER.
- alpha-D-glucose 6-phosphate(2-) <-> alpha-D-glucose 1-phosphate(2-) in the intracellular. alpha-D-Glucose 1-phosphate 1,6-phosphomutase (EC 5.4.2.10, 5.4.2.2, 5.4.2.5, 5.4.2.6, 5.4.2.8), encoded by TM1040_0652 or MetaCyc_GHCT_663_MONOMER.
- alpha-D-glucose 6-phosphate(2-) <-> beta-D-glucose 6-phosphate(2-) in the intracellular. alpha-D-Glucose 6-phosphate ketol-isomerase (EC 5.1.3.15, 5.3.1.9), encoded by TM1040_0378.
- beta-D-fructofuranose 6-phosphate(2-) <-> beta-D-glucose 6-phosphate(2-) in the intracellular. D-glucose-6-phosphate aldose-ketose-isomerase (EC 5.3.1.9), encoded by TM1040_0378 or MetaCyc_GHCT_387_MONOMER.
- H(+) + beta-D-glucose 6-phosphate(2-) + ADP <-> beta-D-glucose + ATP in the intracellular. ATP:beta-D-glucose 6-phosphotransferase (EC 2.7.1.1, 2.7.1.2), encoded by TM1040_0363 or MetaCyc_GHCT_372_MONOMER.
- beta-D-glucose <-> alpha-D-glucose in the intracellular. D-glucose 1-epimerase (EC 5.1.3.3), encoded by TM1040_0030.
- H(+) + alpha-D-glucose 6-phosphate(2-) + ADP <-> ATP + alpha-D-glucose in the intracellular. ATP:alpha-D-glucose 6-phosphotransferase (EC 2.7.1.1, 2.7.1.2), encoded by TM1040_0363.
- H2O + alpha-D-glucose 6-phosphate(2-) <-> phosphate + alpha-D-glucose in the intracellular. alpha-D-Glucose 6-phosphate phosphohydrolase (EC 3.1.3.9), encoded by TM1040_0363.
- an oligophosphate + alpha-D-glucose <-> an oligophosphate + alpha-D-glucose 6-phosphate(2-) in the intracellular. Polyphosphate:D-glucose 6-phosphotransferase (EC 2.7.1.63), encoded by TM1040_0363.
- beta-D-glucose + an oligophosphate <-> an oligophosphate + beta-D-glucose 6-phosphate(2-) in the intracellular. Polyphosphate:D-glucose 6-phosphotransferase (EC 2.7.1.63), encoded by TM1040_0363.
- H(+) + AMP + beta-D-glucose 6-phosphate(2-) <-> beta-D-glucose + ADP in the intracellular. ADP:D-glucose 6-phosphotransferase (EC 2.7.1.147), encoded by TM1040_0363.
- H(+) + AMP + alpha-D-glucose 6-phosphate(2-) <-> ADP + alpha-D-glucose in the intracellular. ADP:D-glucose 6-phosphotransferase (EC 2.7.1.147), encoded by TM1040_0363.
- H(+) + D-fructofuranose 1,6-bisphosphate(4-) + ADP <-> ATP + beta-D-fructofuranose 6-phosphate(2-) in the intracellular. ATP:D-fructose-6-phosphate 1-phosphotransferase (EC 2.7.1.11), encoded by TM1040_2165.
- H(+) + AMP + D-fructofuranose 1,6-bisphosphate(4-) <-> ADP + beta-D-fructofuranose 6-phosphate(2-) in the intracellular. ADP:D-fructose-6-phosphate 1-phosphotransferase (EC 2.7.1.146), encoded by TM1040_2165.
- 3-phosphonato-D-glyceroyl phosphate(4-) + ADP <-> 3-phospho-D-glycerate + ATP in the intracellular. ATP:3-phospho-D-glycerate 1-phosphotransferase (EC 2.7.2.3), encoded by TM1040_1084 or MetaCyc_GHCT_1102_MONOMER.

Subsystem: Glycolysis / Gluconeogenesis